MapMan bin: Photosynthesis > photophosphorylation > cytochrome b6/f complex > component PetD/IV
Species: Marchantia polymorpha
Database: MapMan bin assignment (MapMan store resource 538)
Identifier: 1.1.2.4
Parent bin: Photosynthesis > photophosphorylation > cytochrome b6/f complex

Genes assigned to this bin (1):
- yp_009479647.1
